One subsystem of EMBL GEMs Nocardiopsis halotolerans DSM 44410, a genome-scale metabolic model of Nocardiopsis halotolerans DSM 44410: 5 reactions and 8 genes.
The model file names no subsystems; reactions are grouped by the subsystem or pathway that their identifiers have in BiGG, VMH, KEGG or MetaCyc, so a group may be only a fragment of its pathway.

1. Alanine racemase, EC 5.1.1.1
   L-Alanine ⇌ D-Alanine  (cytosol)
   Genes: WP_083922376.1

2. D-Amino acid dehydrogenase, EC 1.4.99.1
   D-Alanine + Flavin adenine dinucleotide oxidized + H2O → Flavin adenine dinucleotide reduced + Ammonium + Pyruvate  (cytosol)
   Genes: WP_017572022.1

3. L-alanine transaminase, EC 2.6.1.2
   2-Oxoglutarate + L-Alanine ⇌ L-Glutamate + Pyruvate  (cytosol)
   Genes: WP_017569887.1 or WP_017570809.1

4. Aspartate transaminase, EC 2.6.1.1
   2-Oxoglutarate + L-Aspartate ⇌ L-Glutamate + Oxaloacetate  (cytosol)
   Genes: WP_017569580.1 or WP_017569887.1 or WP_017573754.1 or WP_040685112.1

5. L-aspartate oxidase, EC 1.4.3.2
   L-Aspartate + H2O + O2 → Hydrogen peroxide + Ammonium + Oxaloacetate  (cytosol)
   Genes: WP_017569325.1

Subsystem: Alanine and Aspartate Metabolism